Organism: Lotus japonicus
Source: MapMan bin assignment (MapMan store resource 543)

Genes assigned to this bin (5):
lotjagi1g1v0254800, lotjagi3g1v0191300, lotjagi4g1v0016500, lotjagi4g1v0090500, lotjagi5g1v0114800

MapMan bin: Chromatin organisation > post-translational histone modification > histone methylation > lysine methylation > class-VI histone methyltransferase (SMYD)
Identifier: 12.3.1.1.7
Parent bin: Chromatin organisation > post-translational histone modification > histone methylation > lysine methylation
